A KEGG organism pathway
Organism: Niveibacterium microcysteis (Prokaryotes > Bacteria > Betaproteobacteria > Niveibacterium)
Genes are placed on KEGG's reference pathway by orthology. The organism may not use every step.

Reaction sequence 1 (genes listed for only part of it):
(1) GTP => Formamidopyrimidine nucleoside triphosphate. GTP + H2O <=> Formamidopyrimidine nucleoside triphosphate (R00428, EC 3.5.4.16). Catalysed by GTP cyclohydrolase IA: JY500_10080; GTP cyclohydrolase IB: JY500_06915.
(2) Formamidopyrimidine nucleoside triphosphate => 2,5-Diaminopyrimidine nucleoside triphosphate. Formamidopyrimidine nucleoside triphosphate + H2O <=> 2,5-Diaminopyrimidine nucleoside triphosphate + Formate (R05046, EC 3.5.4.16). Catalysed by GTP cyclohydrolase IA: JY500_10080; GTP cyclohydrolase IB: JY500_06915.
(3) 2,5-Diaminopyrimidine nucleoside triphosphate <=> 2,5-Diamino-6-(5'-triphosphoryl-3',4'-trihydroxy-2'-oxopentyl)-amino-4-oxopyrimidine (R05048, EC 3.5.4.16). Catalysed by GTP cyclohydrolase IA: JY500_10080; GTP cyclohydrolase IB: JY500_06915.
(4) 2,5-Diamino-6-(5'-triphosphoryl-3',4'-trihydroxy-2'-oxopentyl)-amino-4-oxopyrimidine => 7,8-Dihydroneopterin 3'-triphosphate. 7,8-Dihydroneopterin 3'-triphosphate + H2O <=> 2,5-Diamino-6-(5'-triphosphoryl-3',4'-trihydroxy-2'-oxopentyl)-amino-4-oxopyrimidine (R04639, EC 3.5.4.16). Catalysed by GTP cyclohydrolase IA: JY500_10080; GTP cyclohydrolase IB: JY500_06915.
(5) 7,8-Dihydroneopterin 3'-triphosphate => Dihydroneopterin phosphate. 7,8-Dihydroneopterin 3'-triphosphate + H2O <=> Dihydroneopterin phosphate + Diphosphate (R04638, EC 3.6.1.67). Catalysed by dihydroneopterin triphosphate diphosphatase: nudB (JY500_05850).
(6) Dihydroneopterin phosphate => 7,8-Dihydroneopterin. Reaction R04621. No gene is listed for this step.
* Alternative to steps 5-6: 7,8-Dihydroneopterin 3'-triphosphate => 7,8-Dihydroneopterin. 7,8-Dihydroneopterin 3'-triphosphate + 3 H2O <=> 7,8-Dihydroneopterin + 3 Orthophosphate (R04620, EC 3.1.3.1). Catalysed by alkaline phosphatase: JY500_18540, JY500_18545; alkaline phosphatase D: JY500_12875.
(7) 7,8-Dihydroneopterin => 6-(Hydroxymethyl)-7,8-dihydropterin. 7,8-Dihydroneopterin <=> Glycolaldehyde + 6-(Hydroxymethyl)-7,8-dihydropterin (R03504, EC 4.1.2.25). Catalysed by 7,8-dihydroneopterin aldolase/epimerase/oxygenase: JY500_17355.
(8) 6-(Hydroxymethyl)-7,8-dihydropterin => 6-Hydroxymethyl-7,8-dihydropterin diphosphate. ATP + 6-(Hydroxymethyl)-7,8-dihydropterin <=> AMP + 6-Hydroxymethyl-7,8-dihydropterin diphosphate (R03503, EC 2.7.6.3). Catalysed by 2-amino-4-hydroxy-6-hydroxymethyldihydropteridine diphosphokinase: folK (JY500_09635).
(9) From the product of step 7: 6-(Hydroxymethyl)-7,8-dihydropterin => Dihydropteroate. 6-(Hydroxymethyl)-7,8-dihydropterin + 4-Aminobenzoate <=> Dihydropteroate + H2O (R03066, EC 2.5.1.15). Catalysed by dihydropteroate synthase: folP (JY500_12750).
(10) From the product of step 8: 6-Hydroxymethyl-7,8-dihydropterin diphosphate => Dihydropteroate. 6-Hydroxymethyl-7,8-dihydropterin diphosphate + 4-Aminobenzoate <=> Diphosphate + Dihydropteroate (R03067, EC 2.5.1.15). Catalysed by dihydropteroate synthase: folP.
(11) Dihydropteroate => Dihydrofolate. ATP + Dihydropteroate + L-Glutamate <=> ADP + Orthophosphate + Dihydrofolate (R02237, EC 6.3.2.12, 6.3.2.17). Catalysed by dihydrofolate synthase / folylpolyglutamate synthase: folC (JY500_12935).
(12) Dihydrofolate <=> Tetrahydrofolate. Tetrahydrofolate + NAD+ <=> Dihydrofolate + NADH + H+ (R00936, EC 1.5.1.3). Catalysed by dihydrofolate reductase: JY500_15740. Alternatively: Tetrahydrofolate + NADP+ <=> Dihydrofolate + NADPH + H+ (R00939, EC 1.5.1.3). Catalysed by dihydrofolate reductase: JY500_15740.

Reaction sequence 2:
(1) GTP => Formamidopyrimidine nucleoside triphosphate. Reaction R00428 (JY500_10080, JY500_06915), as in step 1 of reaction sequence 1.
(2) Formamidopyrimidine nucleoside triphosphate => 2,5-Diaminopyrimidine nucleoside triphosphate. Reaction R05046 (JY500_10080, JY500_06915), as in step 2 of reaction sequence 1.
(3) 2,5-Diaminopyrimidine nucleoside triphosphate => 2,5-Diamino-6-(5'-triphosphoryl-3',4'-trihydroxy-2'-oxopentyl)-amino-4-oxopyrimidine. Reaction R05048 (JY500_10080, JY500_06915), as in step 3 of reaction sequence 1.
(4) 2,5-Diamino-6-(5'-triphosphoryl-3',4'-trihydroxy-2'-oxopentyl)-amino-4-oxopyrimidine => 7,8-Dihydroneopterin 3'-triphosphate. Reaction R04639 (JY500_10080, JY500_06915), as in step 4 of reaction sequence 1.
(5) 7,8-Dihydroneopterin 3'-triphosphate => 6-Carboxy-5,6,7,8-tetrahydropterin. 7,8-Dihydroneopterin 3'-triphosphate + H2O <=> 6-Carboxy-5,6,7,8-tetrahydropterin + Acetaldehyde + Triphosphate (R09959, EC 4.1.2.50). Catalysed by 6-pyruvoyltetrahydropterin/6-carboxytetrahydropterin synthase: queD (JY500_08030).
(6) 6-Carboxy-5,6,7,8-tetrahydropterin => 7-Carboxy-7-carbaguanine. 6-Carboxy-5,6,7,8-tetrahydropterin <=> 7-Carboxy-7-carbaguanine + Ammonia (R10002, EC 4.3.99.3). Catalysed by 7-carboxy-7-deazaguanine synthase: queE (JY500_18275).
(7) 7-Carboxy-7-carbaguanine => 7-Cyano-7-carbaguanine. 2 ATP + Ammonia + 7-Carboxy-7-carbaguanine <=> 2 AMP + 2 Diphosphate + 7-Cyano-7-carbaguanine (R09978, EC 6.3.4.20). Catalysed by 7-cyano-7-deazaguanine synthase: queC (JY500_18280).
(8) 7-Cyano-7-carbaguanine => 7-Aminomethyl-7-carbaguanine. 7-Aminomethyl-7-carbaguanine + 2 NADP+ <=> 7-Cyano-7-carbaguanine + 2 NADPH + 2 H+ (R07605, EC 1.7.1.13). Catalysed by 7-cyano-7-deazaguanine reductase: queF (JY500_02390).

Reaction sequence 3:
(1) GTP => (8S)-3',8-Cyclo-7,8-dihydroguanosine 5'-triphosphate. GTP + S-Adenosyl-L-methionine + Reduced acceptor <=> (8S)-3',8-Cyclo-7,8-dihydroguanosine 5'-triphosphate + 5'-Deoxyadenosine + L-Methionine + Acceptor (R09394, EC 4.1.99.22). Catalysed by GTP 3',8-cyclase: moaA (JY500_09860).
(2) (8S)-3',8-Cyclo-7,8-dihydroguanosine 5'-triphosphate => Precursor Z. (8S)-3',8-Cyclo-7,8-dihydroguanosine 5'-triphosphate + H2O <=> Precursor Z + Diphosphate (R11372, EC 4.6.1.17). Catalysed by cyclic pyranopterin monophosphate synthase: moaC (JY500_15180).
(3) Precursor Z => Molybdopterin. Precursor Z + 2 Thiocarboxy-[sulfur-carrier protein] <=> Molybdopterin + 2 Sulfur-carrier protein (R09395, EC 2.8.1.12). Catalysed by molybdopterin synthase catalytic subunit: moaE (JY500_11210).
(4) Molybdopterin => Adenylated molybdopterin. ATP + Molybdopterin <=> Diphosphate + Adenylated molybdopterin (R09726, EC 2.7.7.75). Catalysed by molybdopterin adenylyltransferase: mog (JY500_06690).
(5) Adenylated molybdopterin => Molybdoenzyme molybdenum cofactor. Adenylated molybdopterin + Molybdate <=> Molybdoenzyme molybdenum cofactor + AMP + H2O (R09735, EC 2.10.1.1). Catalysed by molybdopterin molybdotransferase: JY500_11220.

Further reactions:
* GTP => 2,5-Diamino-6-(5-phospho-D-ribosylamino)pyrimidin-4(3H)-one. GTP + 4 H2O <=> Formate + 2,5-Diamino-6-(5-phospho-D-ribosylamino)pyrimidin-4(3H)-one + 2 Orthophosphate (R00425, EC 3.5.4.25). Catalysed by 3,4-dihydroxy 2-butanone 4-phosphate synthase / GTP cyclohydrolase II: ribB (JY500_02235).
* 7,8-Dihydroneopterin 3'-triphosphate => 6-Pyruvoyltetrahydropterin. 7,8-Dihydroneopterin 3'-triphosphate <=> 6-Pyruvoyltetrahydropterin + Triphosphate (R04286, EC 4.2.3.12). Catalysed by 6-pyruvoyltetrahydropterin/6-carboxytetrahydropterin synthase: queD.
* 7,8-Dihydroneopterin => 7,8-Dihydroxanthopterin. 7,8-Dihydroneopterin + Oxygen <=> 7,8-Dihydroxanthopterin + Formate + Glycolaldehyde (R11037, EC 1.13.11.81). Catalysed by 7,8-dihydroneopterin aldolase/epimerase/oxygenase: JY500_17355.
* 7,8-Dihydroneopterin <=> 7,8-Dihydromonapterin (R11073, EC 5.1.99.8). Catalysed by 7,8-dihydroneopterin aldolase/epimerase/oxygenase: JY500_17355.
* Dihydrofolate <=> Folate. Dihydrofolate + NAD+ <=> Folate + NADH + H+ (R02235, EC 1.5.1.3). Catalysed by dihydrofolate reductase: JY500_15740.
* Folate => Tetrahydrofolate. Tetrahydrofolate + 2 NAD+ <=> Folate + 2 NADH + 2 H+ (R00937, EC 1.5.1.3). Catalysed by dihydrofolate reductase: JY500_15740.
* Tetrahydrofolate <=> THF-L-glutamate. ATP + Tetrahydrofolate + L-Glutamate <=> ADP + Orthophosphate + THF-L-glutamate (R00942, EC 6.3.2.17). Catalysed by dihydrofolate synthase / folylpolyglutamate synthase: folC.
* Folate => Tetrahydrofolate. Tetrahydrofolate + 2 NADP+ <=> Folate + 2 NADPH + 2 H+ (R00940, EC 1.5.1.3). Catalysed by dihydrofolate reductase: JY500_15740.
* Dihydrofolate <=> Folate. Dihydrofolate + NADP+ <=> Folate + NADPH + H+ (R02236, EC 1.5.1.3). Catalysed by dihydrofolate reductase: JY500_15740.
* Tetrahydrobiopterin => 4a-Hydroxytetrahydrobiopterin. L-Phenylalanine + Tetrahydrobiopterin + Oxygen <=> L-Tyrosine + 4a-Hydroxytetrahydrobiopterin (R07211, EC 1.14.16.1). Catalysed by phenylalanine-4-hydroxylase: JY500_14405.
* 4a-Hydroxytetrahydrobiopterin => Dihydrobiopterin. 4a-Hydroxytetrahydrobiopterin <=> Dihydrobiopterin + H2O (R04734, EC 4.2.1.96). Catalysed by 4a-hydroxytetrahydrobiopterin dehydratase: JY500_15475.
* 7,8-Dihydrobiopterin => Tetrahydrobiopterin. Tetrahydrobiopterin + NADP+ <=> 7,8-Dihydrobiopterin + NADPH + H+ (R11765, EC 1.5.1.3, 1.5.1.33). Catalysed by dihydrofolate reductase: JY500_15740; pteridine reductase: JY500_21070.
* Molybdoenzyme molybdenum cofactor => Guanylyl molybdenum cofactor. Molybdoenzyme molybdenum cofactor + GTP <=> Guanylyl molybdenum cofactor + Diphosphate (R11581, EC 2.7.7.77). Catalysed by molybdenum cofactor guanylyltransferase: mobA (JY500_09855).
* Chorismate => 4-Amino-4-deoxychorismate. Chorismate + L-Glutamine <=> 4-Amino-4-deoxychorismate + L-Glutamate (R01716, EC 2.6.1.85). Catalysed by para-aminobenzoate synthetase / 4-amino-4-deoxychorismate lyase: JY500_09595.
* 4-Amino-4-deoxychorismate => 4-Aminobenzoate. 4-Amino-4-deoxychorismate <=> 4-Aminobenzoate + Pyruvate (R05553, EC 4.1.3.38). Catalysed by para-aminobenzoate synthetase / 4-amino-4-deoxychorismate lyase: JY500_09595.
* Biopterin => Tetrahydrobiopterin. Tetrahydrobiopterin + 2 NADP+ <=> Biopterin + 2 NADPH + 2 H+ (R01812, EC 1.5.1.33). Catalysed by pteridine reductase: JY500_21070.
* Biopterin => 7,8-Dihydrobiopterin. 7,8-Dihydrobiopterin + NADP+ <=> Biopterin + NADPH + H+ (R12644, EC 1.5.1.33). Catalysed by pteridine reductase: JY500_21070.
* THF-polyglutamate <=> THF-polyglutamate. ATP + THF-polyglutamate(n) + L-Glutamate <=> ADP + Orthophosphate + THF-polyglutamate(n+1) (R04241, EC 6.3.2.17). Catalysed by dihydrofolate synthase / folylpolyglutamate synthase: folC.

Compounds on the reference map, across all species:
GTP; Tetrahydrofolate; 5-Phospho-alpha-D-ribose 1-diphosphate; 4-Hydroxybenzoate; Chorismate; Glycolaldehyde; Dihydrobiopterin; Tetrahydrobiopterin; Dihydrofolate; Folate; 4-Aminobenzoate; Sepiapterin; Dihydropteroate; 5,6,7,8-Tetrahydromethanopterin; 6-(Hydroxymethyl)-7,8-dihydropterin; 2,5-Diamino-6-(5-phospho-D-ribosylamino)pyrimidin-4(3H)-one; Pyrimidodiazepine; 7,8-Dihydrobiopterin; THF-polyglutamate; 6-Pyruvoyltetrahydropterin; 6-Lactoyl-5,6,7,8-tetrahydropterin; 6-Hydroxymethyl-7,8-dihydropterin diphosphate; 7,8-Dihydroneopterin; 7,8-Dihydroneopterin 3'-triphosphate; Formamidopyrimidine nucleoside triphosphate; 2,5-Diaminopyrimidine nucleoside triphosphate; Molybdopterin; Dihydroneopterin phosphate; Neopterin; 7,8-Dihydromethanopterin; 2,5-Diamino-6-(5'-triphosphoryl-3',4'-trihydroxy-2'-oxopentyl)-amino-4-oxopyrimidine; Biopterin; THF-L-glutamate; 4-Amino-4-deoxychorismate; 4a-Hydroxytetrahydrobiopterin; 7-Cyano-7-carbaguanine; 7-Aminomethyl-7-carbaguanine; Molybdoenzyme molybdenum cofactor; Precursor Z; Tetrahydrosarcinapterin; Adenylated molybdopterin; Guanylyl molybdenum cofactor; 6-Carboxy-5,6,7,8-tetrahydropterin; 7-Carboxy-7-carbaguanine; L-threo-Tetrahydrobiopterin; 4-(beta-D-Ribofuranosyl)aniline 5'-phosphate; N-[(7,8-Dihydropterin-6-yl)methyl]-4-(beta-D-ribofuranosyl)aniline 5'-phosphate; 7,8-Dihydroneopterin 2'-phosphate; 7,8-Dihydroneopterin 2',3'-cyclic phosphate; 5,6,7,8-Tetrahydromonapterin; 7,8-Dihydromonapterin; 7,8-Dihydroxanthopterin; 7,8-Dihydromonapterin 3'-triphosphate; 4-(beta-D-Ribofuranosyl)phenol 5'-phosphate; (8S)-3',8-Cyclo-7,8-dihydroguanosine 5'-triphosphate; Cytidylyl molybdenum cofactor; Thio-molybdenum cofactor; 6-(1'-Hydroxy-2'-oxopropyl)-tetrahydropterin

This pathway is Folate biosynthesis - Niveibacterium microcysteis.
KEGG pathway niv00790
Class: Metabolism > Metabolism of cofactors and vitamins

Modules complete in this genome:
* Tetrahydrofolate biosynthesis, GTP => THF (M00126)
* Molybdenum cofactor biosynthesis, GTP => molybdenum cofactor (M00880)
* PreQ1 biosynthesis, GTP => 7-Aminomethyl-7-deazaguanine (M00988)

Related pathways:
* Purine metabolism; Benzoate degradation; Phenylalanine, tyrosine and tryptophan biosynthesis; One carbon pool by folate; Methane metabolism
